Organism: Ochrobactrum quorumnocens. Proteins placed by automatic annotation (unreviewed entries).

Sub-pathway: 7,8-dihydroneopterin triphosphate from GTP
Step 1 of 1: GTP cyclohydrolase I (EC 3.5.4.16). Genes: folE (F3W84_12575, A0A248UKG4)
  GTP + H2O = 7,8-dihydroneopterin 3'-triphosphate + formate + H(+) [RHEA:17473]

Pathway: 7,8-dihydroneopterin triphosphate biosynthesis (cofactor biosynthesis) in Ochrobactrum quorumnocens.
